A KEGG organism pathway
Organism: Streptomyces argyrophylli (Prokaryotes > Bacteria > Actinomycetota > Streptomyces)
Derived from the reference map by orthology, which does not show that the pathway is active here.

Reaction sequence 1:
(1) L-Methionine => S-Adenosyl-L-methionine. Orthophosphate + Diphosphate + S-Adenosyl-L-methionine <=> ATP + L-Methionine + H2O (R00177, EC 2.5.1.6). Catalysed by S-adenosylmethionine synthetase: HKX69_28880, HKX69_34145.
(2) S-Adenosyl-L-methionine => S-Adenosyl-L-homocysteine. S-Adenosyl-L-methionine + DNA cytosine <=> S-Adenosyl-L-homocysteine + 5-Methylcytosine in DNA (R04858, EC 2.1.1.37). Catalysed by DNA (cytosine-5)-methyltransferase 1: dcm (HKX69_21505).
(3) S-Adenosyl-L-homocysteine => L-Homocysteine. S-Adenosyl-L-homocysteine + H2O <=> Adenosine + L-Homocysteine (R00192, EC 3.13.2.1). Catalysed by adenosylhomocysteinase: HKX69_20765.
(4) L-Serine + L-Homocysteine => L-Cystathionine. L-Serine + L-Homocysteine <=> L-Cystathionine + H2O (R01290, EC 4.2.1.22). Catalysed by cystathionine beta-synthase: HKX69_20455.

Reaction sequence 2 (genes listed for only part of it):
(1) L-Aspartate => 4-Phospho-L-aspartate. ATP + L-Aspartate <=> ADP + 4-Phospho-L-aspartate (R00480, EC 2.7.2.4). Catalysed by aspartate kinase: HKX69_16085.
(2) 4-Phospho-L-aspartate => L-Aspartate 4-semialdehyde. L-Aspartate 4-semialdehyde + Orthophosphate + NADP+ <=> 4-Phospho-L-aspartate + NADPH + H+ (R02291, EC 1.2.1.11). Catalysed by aspartate-semialdehyde dehydrogenase: HKX69_16080, HKX69_22755.
(3) L-Aspartate 4-semialdehyde <=> L-Homoserine. L-Homoserine + NAD+ <=> L-Aspartate 4-semialdehyde + NADH + H+ (R01773, EC 1.1.1.3). Catalysed by homoserine dehydrogenase: HKX69_10990. Alternatively: L-Homoserine + NADP+ <=> L-Aspartate 4-semialdehyde + NADPH + H+ (R01775, EC 1.1.1.3). Catalysed by homoserine dehydrogenase: HKX69_10990.
(4) L-Homoserine <=> O-Succinyl-L-homoserine. Reaction R01777. No gene is listed for this step.
(5) O-Succinyl-L-homoserine => L-Cystathionine. O-Succinyl-L-homoserine + L-Cysteine <=> L-Cystathionine + Succinate (R03260, EC 2.5.1.48). Catalysed by cystathionine gamma-synthase: HKX69_12715.
(6) From the product of step 3: L-Homoserine => O-Phospho-L-homoserine. ATP + L-Homoserine <=> ADP + O-Phospho-L-homoserine (R01771, EC 2.7.1.39). Catalysed by homoserine kinase: HKX69_10980.
(7) O-Phospho-L-homoserine => L-Cystathionine. Reaction R13363. No gene is listed for this step.
(8) L-Cystathionine => L-Homocysteine. L-Cystathionine + H2O <=> L-Homocysteine + Ammonia + Pyruvate (R01286, EC 4.4.1.13). Catalysed by cysteine-S-conjugate beta-lyase: HKX69_01495.
(9) L-Homocysteine => L-Methionine. 5-Methyltetrahydrofolate + L-Homocysteine <=> Tetrahydrofolate + L-Methionine (R00946, EC 2.1.1.13). Catalysed by 5-methyltetrahydrofolate--homocysteine methyltransferase: metH (HKX69_27905).

Further reactions:
  S-Adenosylmethioninamine => 5'-Methylthioadenosine. S-Adenosylmethioninamine + Putrescine <=> 5'-Methylthioadenosine + Spermidine (R01920, EC 2.5.1.16). Catalysed by spermidine synthase: HKX69_16230.
  5'-Methylthioadenosine => S-Methyl-5-thio-D-ribose 1-phosphate. 5'-Methylthioadenosine + Orthophosphate <=> Adenine + S-Methyl-5-thio-D-ribose 1-phosphate (R01402, EC 2.4.2.28). Catalysed by 5'-methylthioadenosine phosphorylase: HKX69_19840; purine-nucleoside/S-methyl-5'-thioadenosine phosphorylase / adenosine deaminase: pgeF (HKX69_25545).
  S-Methyl-5-thio-D-ribose 1-phosphate <=> S-Methyl-5-thio-D-ribulose 1-phosphate (R04420, EC 5.3.1.23). Catalysed by methylthioribose-1-phosphate isomerase: mtnA (HKX69_20825).
  L-Cystathionine <=> L-Cysteine. L-Cystathionine + H2O <=> L-Cysteine + Ammonia + 2-Oxobutanoate (R01001, EC 4.4.1.1). Catalysed by cystathionine gamma-lyase: HKX69_17585.
  L-Methionine => Methanethiol. L-Methionine + H2O <=> Methanethiol + Ammonia + 2-Oxobutanoate (R00654, EC 4.4.1.11). Catalysed by methionine-gamma-lyase: HKX69_29820.
  L-Homocysteine => L-Methionine. S-Methyl-L-methionine + L-Homocysteine <=> 2 L-Methionine (R11063, EC 2.1.1.10). Catalysed by homocysteine S-methyltransferase: mmuM (HKX69_07060).
  O-Acetyl-L-homoserine => L-Homocysteine. O-Acetyl-L-homoserine + Thiosulfate + Thioredoxin + H+ <=> L-Homocysteine + Sulfite + Thioredoxin disulfide + Acetate (R02026). Catalysed by cystathionine gamma-synthase: HKX69_12715.
  O-Acetyl-L-homoserine => L-Cystathionine. O-Acetyl-L-homoserine + L-Cysteine <=> L-Cystathionine + Acetate (R03217, EC 2.5.1.48). Catalysed by cystathionine gamma-synthase: HKX69_12715.
  O-Succinyl-L-homoserine => 2-Oxobutanoate. O-Succinyl-L-homoserine + H2O <=> 2-Oxobutanoate + Succinate + Ammonia (R00999, EC 2.5.1.48). Catalysed by cystathionine gamma-synthase: HKX69_12715.
  2-Oxobutanoate <=> (S)-2-Aminobutanoate. (S)-2-Aminobutanoate + 2-Oxoglutarate <=> 2-Oxobutanoate + L-Glutamate (R10991, EC 2.6.1.42). Catalysed by branched-chain amino acid aminotransferase: HKX69_10060, HKX69_28535.
  (S)-2-Aminobutanoate => gamma-L-Glutamyl-L-2-aminobutyrate. ATP + L-Glutamate + (S)-2-Aminobutanoate <=> ADP + Orthophosphate + gamma-L-Glutamyl-L-2-aminobutyrate (R10993, EC 6.3.2.2). Catalysed by glutamate---cysteine ligase: egtA (HKX69_03440).
  O-Succinyl-L-homoserine => L-Homocysteine. O-Succinyl-L-homoserine + Hydrogen sulfide <=> L-Homocysteine + Succinate (R01288, EC 2.5.1.48). Catalysed by cystathionine gamma-synthase: HKX69_12715.
  L-Cysteine <=> Pyruvate. L-Cysteine + H2O <=> Hydrogen sulfide + Pyruvate + Ammonia (R00782, EC 4.4.1.1, 4.4.1.13, 4.4.1.28). Catalysed by cystathionine gamma-lyase: HKX69_17585; cysteine-S-conjugate beta-lyase: HKX69_01495; L-cysteine desulfidase: HKX69_30975.
  3-Sulfino-L-alanine => 3-Sulfinylpyruvate. 3-Sulfino-L-alanine + 2-Oxoglutarate <=> 3-Sulfinylpyruvate + L-Glutamate (R02619, EC 2.6.1.1). Catalysed by aspartate aminotransferase: HKX69_14165.
  Mercaptopyruvate => Pyruvate. Mercaptopyruvate + Thioredoxin <=> Hydrogen sulfide + Pyruvate + Thioredoxin disulfide (R03105, EC 2.8.1.2). Catalysed by thiosulfate/3-mercaptopyruvate sulfurtransferase: HKX69_08420, HKX69_18675, HKX69_34205.
  L-Cysteine <=> Mercaptopyruvate. L-Cysteine + 2-Oxoglutarate <=> Mercaptopyruvate + Glutamate (R00896, EC 2.6.1.1). Catalysed by aspartate aminotransferase: HKX69_14165.
  L-Cysteate <=> 3-Sulfopyruvate. L-Cysteate + 2-Oxoglutarate <=> 3-Sulfopyruvate + L-Glutamate (R02433, EC 2.6.1.1). Catalysed by aspartate aminotransferase: HKX69_14165.
  D-Cysteine => Pyruvate. D-Cysteine + H2O <=> Hydrogen sulfide + Ammonia + Pyruvate (R01874, EC 4.4.1.15). Catalysed by D-cysteine desulfhydrase: HKX69_03120.
  L-Cystine => Thiocysteine. L-Cystine + H2O <=> Pyruvate + Ammonia + Thiocysteine (R02408, EC 4.4.1.1, 4.4.1.13). Catalysed by cystathionine gamma-lyase: HKX69_17585; cysteine-S-conjugate beta-lyase: HKX69_01495.
  L-Serine => Dehydroalanine. L-Serine <=> Dehydroalanine + H2O (R00590, EC 4.3.1.17). Catalysed by L-serine dehydratase: HKX69_10365.
  O-Phospho-L-serine <=> 3-Phosphonooxypyruvate. O-Phospho-L-serine + 2-Oxoglutarate <=> 3-Phosphonooxypyruvate + L-Glutamate (R04173, EC 2.6.1.52). Catalysed by phosphoserine aminotransferase: serC (HKX69_19345).
  3-Phosphonooxypyruvate <=> 3-Phospho-D-glycerate. 3-Phospho-D-glycerate + NAD+ <=> 3-Phosphonooxypyruvate + NADH + H+ (R01513, EC 1.1.1.95). Catalysed by D-3-phosphoglycerate dehydrogenase / 2-oxoglutarate reductase: HKX69_10105.
  O-Phospho-L-serine => S-Sulfo-L-cysteine. O-Phospho-L-serine + Thiosulfate <=> S-Sulfo-L-cysteine + Orthophosphate (R12092, EC 2.8.5.1). Catalysed by S-sulfo-L-cysteine synthase (3-phospho-L-serine-dependent): HKX69_01505.
  (2R)-3-Sulfolactate <=> 3-Sulfopyruvate. (2R)-3-Sulfolactate + NAD+ <=> 3-Sulfopyruvate + NADH + H+ (R07136, EC 1.1.1.37). Catalysed by malate dehydrogenase: HKX69_13315.

Name of this pathway: Cysteine and methionine metabolism - Streptomyces argyrophylli
KEGG pathway sarg00270
Class: Metabolism > Amino acid metabolism

Modules complete in this genome:
  Methionine degradation (M00035)
  Cysteine biosynthesis, homocysteine + serine => cysteine (M00338)
